Pyridoxine 5'-phosphate biosynthesis in Neiella marina

Class: Cofactor biosynthesis. Proteins placed by automatic annotation (unreviewed entries).

Sub-pathway: pyridoxine 5'-phosphate from D-erythrose 4-phosphate
Step 2 of 5: 4-phosphoerythronate dehydrogenase (EC 1.1.1.290). Genes: pdxB (GCM10011369_17200, A0A8J2U4S1)
  4-phospho-D-erythronate + NAD(+) = (R)-3-hydroxy-2-oxo-4-phosphooxybutanoate + NADH + H(+) [RHEA:18829]
Step 3 of 5: phosphoserine transaminase (EC 2.6.1.52). Genes: serC (GCM10011369_14490, A0A8J2XLZ6)
  4-(phosphooxy)-L-threonine + 2-oxoglutarate = (R)-3-hydroxy-2-oxo-4-phosphooxybutanoate + L-glutamate [RHEA:16573]
  O-phospho-L-serine + 2-oxoglutarate = 3-phosphooxypyruvate + L-glutamate [RHEA:14329]
Step 4 of 5: 4-hydroxythreonine-4-phosphate dehydrogenase (EC 1.1.1.262). Genes: pdxA (GCM10011369_06890, A0A8J2U302)
  4-(phosphooxy)-L-threonine + NAD(+) = 3-amino-2-oxopropyl phosphate + CO2 + NADH [RHEA:32275]
Step 5 of 5: pyridoxine 5'-phosphate synthase (EC 2.6.99.2). Genes: pdxJ (GCM10011369_15760, A0A8J2XNU1)
  3-amino-2-oxopropyl phosphate + 1-deoxy-D-xylulose 5-phosphate = pyridoxine 5'-phosphate + phosphate + 2 H2O + H(+) [RHEA:15265]
